Exchange and demand reactions in unclassified Roseburia (metagenomic species pangenome msp_0440)
Subsystem of Gut microbiome atlas model msp_0440, a genome-scale metabolic model of unclassified Roseburia (metagenomic species pangenome msp_0440). It holds 140 reactions.

Boundary reactions, boundary, both ways: Cl-; Cu2+; Mg; Ca2+; H2O; H2; Fe2+; fe3; L-Alanine; L-Arginine; L-Asparagine; L-Aspartate; L-Cysteine; L-Glutamate; L-Glutamine; L-Histidine; L-Isoleucine; L-Leucine; L-Lysine; L-Methionine; L-Phenylalanine; L-Threonine; L-Tryptophan; L-Tyrosine; L-Valine; Glycine; L-Proline; Mn2+; Co2+; Folate; H+; Zn2+; L-Serine.

Boundary reactions, boundary, enters the system: Sulfate; Phosphate; D-Glucose; Adenosine; AMP; Deoxyadenosine; Deoxycytidine; D-Ribose; Heme; HYXN; Inosine; LACT; L-Arabinose; Maltose; Niacin; Pyridoxal; Riboflavin; Sucrose; Thyminose; Uracil; Uridine; PAN; D-Fructose; D-Mannose; beta D-Galactose; Starch; Melibiose; N2.

Boundary reactions, boundary, leaves the system: NH3; Biomass; Butyrate; D-Lactate; Ethanol; Formate; L-Lactate; Propionate; CO2; Acetate; Succinate; (S,S)-2,3-Butanediol; H2S; Acetaldehyde; Choline; Acetoacetate; Formaldehyde; Fumarate; indol; Isovaleric acid.

Boundary reactions, boundary, closed by default: Nitrite; O2; Allantoin; Amylotriose; BIOT; Cytidine; Cytosine; D-Alanine; Deoxyguanosine; Deoxyinosine; Deoxyuridine; D-Serine; Glycerol; GSH; Guanine; Homocysteine; L-Inositol; Ornithine; PPi; XAN; 5'-Deoxyadenosine; BET; Calomide; Cbl; Citrate; Cys-Gly; Dulcose; Glycolaldehyde; Maltohexaose; Methanol; N-Acetyl-D-glucosamine; PM; Putrescine; Sorbitol; Spermidine; Taurine; Thiamin; Oxidized glutathione; Adenine; Nicotinamide; D-Glutamate; N-Acetyl-D-mannosamine; Siroheme; Selenate; Menaquinone 7; 2-Demethylmenaquinone 8; Menaquinone 8; Ubiquinone-8; ABEE; Neu5Ac; Nicotinamide ribonucleotide; 1,2-Diacyl-sn-glycerol dioctadecanoyl; D-Mannitol; L-Fucose; Arabinan; Amylose; Melitose; H2O2; Sulfite.